# Cysteine and methionine metabolism - Thalassolituus oleivorans MIL-1
KEGG pathway tol00270
Organism: Thalassolituus oleivorans MIL-1 (Prokaryotes > Bacteria > other Gammaproteobacteria > Thalassolituus)
Projected from a reference pathway through KEGG orthologs, so not all of it need apply to this organism.
Class: Metabolism > Amino acid metabolism

Cysteine biosynthesis, serine => cysteine (module M00021, complete in this genome):
1. L-Serine <=> O-Acetyl-L-serine. L-Serine + Acetyl-CoA <=> O-Acetyl-L-serine + CoA (R00586, EC 2.3.1.30). Catalysed by serine O-acetyltransferase: TOL_0945, TOL_2203, TOL_2211.
2. O-Acetyl-L-serine + Hydrogen sulfide => L-Cysteine. O-Acetyl-L-serine + Hydrogen sulfide <=> L-Cysteine + Acetate (R00897, EC 2.5.1.47). Catalysed by cysteine synthase: TOL_1051.

Methionine salvage pathway (module M00034, partly present):
1. L-Methionine => S-Adenosyl-L-methionine. Orthophosphate + Diphosphate + S-Adenosyl-L-methionine <=> ATP + L-Methionine + H2O (R00177, EC 2.5.1.6). Catalysed by S-adenosylmethionine synthetase: TOL_0289.
2. S-Adenosyl-L-methionine => S-Adenosylmethioninamine. S-Adenosyl-L-methionine + H+ <=> S-Adenosylmethioninamine + CO2 (R00178, EC 4.1.1.50). Catalysed by S-adenosylmethionine decarboxylase: TOL_0656.
3. S-Adenosylmethioninamine => 5'-Methylthioadenosine. S-Adenosylmethioninamine + Putrescine <=> 5'-Methylthioadenosine + Spermidine (R01920, EC 2.5.1.16). Catalysed by spermidine synthase: TOL_0021, TOL_0066.
4. 5'-Methylthioadenosine => 5-Methylthio-D-ribose. Reaction R01401. No gene is listed for this step.
5. 5-Methylthio-D-ribose => S-Methyl-5-thio-D-ribose 1-phosphate. Reaction R04143. No gene is listed for this step.
* Alternative to steps 4-5: 5'-Methylthioadenosine => S-Methyl-5-thio-D-ribose 1-phosphate. 5'-Methylthioadenosine + Orthophosphate <=> Adenine + S-Methyl-5-thio-D-ribose 1-phosphate (R01402, EC 2.4.2.28). Catalysed by purine-nucleoside/S-methyl-5'-thioadenosine phosphorylase / adenosine deaminase: TOL_2862.
6. S-Methyl-5-thio-D-ribose 1-phosphate <=> S-Methyl-5-thio-D-ribulose 1-phosphate (R04420, EC 5.3.1.23). Catalysed by methylthioribose-1-phosphate isomerase: TOL_3007.
7. S-Methyl-5-thio-D-ribulose 1-phosphate => 2,3-Diketo-5-methylthiopentyl-1-phosphate. S-Methyl-5-thio-D-ribulose 1-phosphate <=> 2,3-Diketo-5-methylthiopentyl-1-phosphate + H2O (R07392, EC 4.2.1.109). Catalysed by methylthioribulose-1-phosphate dehydratase: TOL_3008.
8. 2,3-Diketo-5-methylthiopentyl-1-phosphate => 2-Hydroxy-3-keto-5-methylthiopentenyl-1-phosphate. Reaction R07393. No gene is listed for this step.
9. 2-Hydroxy-3-keto-5-methylthiopentenyl-1-phosphate => 1,2-Dihydroxy-5-(methylthio)pent-1-en-3-one. Reaction R07394. No gene is listed for this step.
* Alternative to steps 8-9: 2,3-Diketo-5-methylthiopentyl-1-phosphate => 1,2-Dihydroxy-5-(methylthio)pent-1-en-3-one. 2,3-Diketo-5-methylthiopentyl-1-phosphate + H2O <=> 1,2-Dihydroxy-5-(methylthio)pent-1-en-3-one + Orthophosphate (R07395, EC 3.1.3.77). Catalysed by enolase-phosphatase E1: TOL_3010.
10. 1,2-Dihydroxy-5-(methylthio)pent-1-en-3-one => 4-Methylthio-2-oxobutanoic acid. 1,2-Dihydroxy-5-(methylthio)pent-1-en-3-one + Oxygen <=> 4-Methylthio-2-oxobutanoic acid + Formate (R07364, EC 1.13.11.54). Catalysed by 1,2-dihydroxy-3-keto-5-methylthiopentene dioxygenase: TOL_3009.
11. 4-Methylthio-2-oxobutanoic acid => L-Methionine. Reaction R07396 or R12507. No gene is listed for this step.

Methionine biosynthesis, aspartate => homoserine => methionine (module M00017, partly present):
1. L-Aspartate => 4-Phospho-L-aspartate. ATP + L-Aspartate <=> ADP + 4-Phospho-L-aspartate (R00480, EC 2.7.2.4). Catalysed by aspartate kinase: TOL_0447, TOL_3539.
2. 4-Phospho-L-aspartate => L-Aspartate 4-semialdehyde. L-Aspartate 4-semialdehyde + Orthophosphate + NADP+ <=> 4-Phospho-L-aspartate + NADPH + H+ (R02291, EC 1.2.1.11). Catalysed by aspartate-semialdehyde dehydrogenase: TOL_1531.
3. L-Aspartate 4-semialdehyde <=> L-Homoserine. L-Homoserine + NAD+ <=> L-Aspartate 4-semialdehyde + NADH + H+ (R01773, EC 1.1.1.3). Catalysed by homoserine dehydrogenase: TOL_2405. Alternatively: L-Homoserine + NADP+ <=> L-Aspartate 4-semialdehyde + NADPH + H+ (R01775, EC 1.1.1.3). Catalysed by homoserine dehydrogenase: TOL_2405.
4. L-Homoserine <=> O-Succinyl-L-homoserine. Succinyl-CoA + L-Homoserine <=> CoA + O-Succinyl-L-homoserine (R01777, EC 2.3.1.46). Catalysed by homoserine O-acetyltransferase/O-succinyltransferase: TOL_3531.
5. O-Succinyl-L-homoserine => L-Cystathionine. Reaction R03260. No gene is listed for this step.
6. From the product of step 3: L-Homoserine => O-Phospho-L-homoserine. Reaction R01771. No gene is listed for this step.
7. O-Phospho-L-homoserine => L-Cystathionine. Reaction R13363. No gene is listed for this step.
8. L-Cystathionine => L-Homocysteine. Reaction R01286. No gene is listed for this step.
9. L-Homocysteine => L-Methionine. 5-Methyltetrahydrofolate + L-Homocysteine <=> Tetrahydrofolate + L-Methionine (R00946, EC 2.1.1.13). Catalysed by 5-methyltetrahydrofolate--homocysteine methyltransferase: TOL_1830. Alternatively: 5-Methyltetrahydropteroyltri-L-glutamate + L-Homocysteine <=> Tetrahydropteroyltri-L-glutamate + L-Methionine (R04405, EC 2.1.1.14). Catalysed by 5-methyltetrahydropteroyltriglutamate--homocysteine methyltransferase: TOL_1380.

Further reactions:
* S-Adenosyl-L-homocysteine => L-Homocysteine. S-Adenosyl-L-homocysteine + H2O <=> Adenosine + L-Homocysteine (R00192, EC 3.13.2.1). Catalysed by adenosylhomocysteinase: TOL_0288.
* 5'-Methylthioadenosine => 5'-S-Methyl-5'-thioinosine. 5'-Methylthioadenosine + H2O <=> 5'-S-Methyl-5'-thioinosine + Ammonia (R09660, EC 3.5.4.31). Catalysed by 5-methylthioadenosine/S-adenosylhomocysteine deaminase: TOL_2292.
* 5'-S-Methyl-5'-thioinosine => S-Methyl-5-thio-D-ribose 1-phosphate. 5'-S-Methyl-5'-thioinosine + Orthophosphate <=> Hypoxanthine + S-Methyl-5-thio-D-ribose 1-phosphate (R09668, EC 2.4.2.44). Catalysed by 5'-methylthioinosine phosphorylase: TOL_2082.
* 1,2-Dihydroxy-5-(methylthio)pent-1-en-3-one => 3-(Methylthio)propanoate. 1,2-Dihydroxy-5-(methylthio)pent-1-en-3-one + Oxygen <=> 3-(Methylthio)propanoate + Formate + CO (R07363, EC 1.13.11.53). Catalysed by 1,2-dihydroxy-3-keto-5-methylthiopentene dioxygenase: TOL_3009.
* S-Inosyl-L-homocysteine => S-Adenosyl-L-homocysteine. S-Adenosyl-L-homocysteine + H2O <=> S-Inosyl-L-homocysteine + Ammonia (R00193, EC 3.5.4.28). Catalysed by 5-methylthioadenosine/S-adenosylhomocysteine deaminase: TOL_2292.
* L-Homoserine => O-Acetyl-L-homoserine. Acetyl-CoA + L-Homoserine <=> CoA + O-Acetyl-L-homoserine (R01776, EC 2.3.1.31). Catalysed by homoserine O-acetyltransferase/O-succinyltransferase: TOL_3531.
* 2-Oxobutanoate <=> (S)-2-Aminobutanoate. (S)-2-Aminobutanoate + 2-Oxoglutarate <=> 2-Oxobutanoate + L-Glutamate (R10991, EC 2.6.1.42). Catalysed by branched-chain amino acid aminotransferase: TOL_0297.
* (S)-2-Aminobutanoate => gamma-L-Glutamyl-L-2-aminobutyrate. ATP + L-Glutamate + (S)-2-Aminobutanoate <=> ADP + Orthophosphate + gamma-L-Glutamyl-L-2-aminobutyrate (R10993, EC 6.3.2.2). Catalysed by glutamate---cysteine ligase: TOL_3637.
* O-Succinyl-L-homoserine => L-Homocysteine. O-Succinyl-L-homoserine + Hydrogen sulfide <=> L-Homocysteine + Succinate (R01288, EC 2.5.1.-). Catalysed by O-succinylhomoserine sulfhydrylase: TOL_1543.
* 3-Sulfino-L-alanine => 3-Sulfinylpyruvate. 3-Sulfino-L-alanine + 2-Oxoglutarate <=> 3-Sulfinylpyruvate + L-Glutamate (R02619, EC 2.6.1.1). Catalysed by aspartate aminotransferase: TOL_2257.
* Mercaptopyruvate => Pyruvate. Mercaptopyruvate + Thioredoxin <=> Hydrogen sulfide + Pyruvate + Thioredoxin disulfide (R03105, EC 2.8.1.2). Catalysed by thiosulfate/3-mercaptopyruvate sulfurtransferase: TOL_3037.
* L-Cysteine <=> Mercaptopyruvate. L-Cysteine + 2-Oxoglutarate <=> Mercaptopyruvate + Glutamate (R00896, EC 2.6.1.1). Catalysed by aspartate aminotransferase: TOL_2257.
* L-Cysteate <=> 3-Sulfopyruvate. L-Cysteate + 2-Oxoglutarate <=> 3-Sulfopyruvate + L-Glutamate (R02433, EC 2.6.1.1). Catalysed by aspartate aminotransferase: TOL_2257.
* O-Phospho-L-serine <=> 3-Phosphonooxypyruvate. O-Phospho-L-serine + 2-Oxoglutarate <=> 3-Phosphonooxypyruvate + L-Glutamate (R04173, EC 2.6.1.52). Catalysed by phosphoserine aminotransferase: TOL_2289.
* 3-Phosphonooxypyruvate <=> 3-Phospho-D-glycerate. 3-Phospho-D-glycerate + NAD+ <=> 3-Phosphonooxypyruvate + NADH + H+ (R01513, EC 1.1.1.95). Catalysed by D-3-phosphoglycerate dehydrogenase / 2-oxoglutarate reductase: TOL_3245.
* O-Phospho-L-serine => L-Cysteine. O-Phospho-L-serine + Hydrogen sulfide <=> L-Cysteine + Orthophosphate (R07274, EC 2.5.1.47). Catalysed by cysteine synthase: TOL_1051.
* O-Acetyl-L-serine => S-Sulfo-L-cysteine. O-Acetyl-L-serine + Thiosulfate <=> S-Sulfo-L-cysteine + Acetate (R03132, EC 2.5.1.144). Catalysed by S-sulfo-L-cysteine synthase (O-acetyl-L-serine-dependent): TOL_0927.

Modules complete in this genome:
* Cysteine biosynthesis, serine => cysteine (M00021)
